Amino Acid Metabolism in Paenibacillus algorifonticola XJ259
Subsystem of EMBL GEMs Paenibacillus algorifonticola XJ259, a genome-scale metabolic model of Paenibacillus algorifonticola XJ259. It holds 9 reactions and 6 genes.
The model file names no subsystems; reactions are grouped by the subsystem or pathway that their identifiers have in BiGG, VMH, KEGG or MetaCyc, so a group may be only a fragment of its pathway.

reaction | equation | compartment | EC | gene rule | PMID
ALAD_L: L-alanine dehydrogenase | L-Alanine + H2O + NAD+ → H+ + NADH + Ammonium + Pyruvate | cytosol | 1.4.1.1 | WP_046231975.1 | -
CITMS: Citramalate synthase | Acetyl-CoA + H2O + Pyruvate → CoA + H+ + Citramalate | cytosol | - | WP_046229959.1 | -
CITCIa: Citramalate dehydratase | Citramalate ⇌ H2O + Citraconate | cytosol | - | - | -
CITCIb: 3-methylmalate hydratase | H2O + Citraconate ⇌ D-erythro-3-Methylmalate | cytosol | 4.2.1.35 | - | -
3MMD: 3-methylmalate dehydrogenase | NAD+ + D-erythro-3-Methylmalate → H+ + NADH + 2-methyl-3-oxosuccinate | cytosol | 1.1.1 | WP_046232971.1 | -
MOSDC: 2-methyl-3-oxosuccinate decarboxylation | H+ + 2-methyl-3-oxosuccinate → 2-Oxobutanoate + CO2 | cytosol | 4.1.1.3 | none (spontaneous) | -
LDAPAT: LL-diaminopimelate aminotransferase | LL-2,6-Diaminoheptanedioate + 2-Oxoglutarate → L-Glutamate + H+ + H2O + 2,3,4,5-Tetrahydrodipicolinate | cytosol | 2.6.1.83 | WP_046230433.1 | -
ORNTAC: Ornithine transacetylase | N2-Acetyl-L-ornithine + L-Glutamate ⇌ N-Acetyl-L-glutamate + Ornithine | cytosol | 2.3.1.35 | WP_046229717.1 or WP_046230585.1 | -
STPT1: Phosphoserine:homoserine phosphotransferase | L-Homoserine + O-Phospho-L-serine → O-Phospho-L-homoserine + L-Serine | cytosol | - | - | -